# Ube2h
Organism: Mus musculus (translated from human by orthology)
Identifier: P62257
Protein name: Ubiquitin-conjugating enzyme E2 H

Regulation collected from pathway and interaction resources:
Ar (Androgen receptor) regulates transcription of Ube2h [HTRIdb; PMID 20610535]
Foxp3 (Forkhead box protein P3) regulates transcription of Ube2h [HTRIdb; PMID 20554955]
Tal1 (T-cell acute lymphocytic leukemia protein 1 homolog) induces transcription of Ube2h [DoRothEA-A, ENCODE-proximal, ExTRI, HTRI, HTRIdb, PAZAR, ReMap, SIGNOR, DoRothEA confidence A; PMID 20028976]
Binding partners, no direction known: H2ac1 [HPRD, SPIKE; PMID 8543049, 16189514]; H2ac12 [HPRD, SPIKE; PMID 8543049, 16189514]; H2ac20 [HPRD, SPIKE; PMID 8543049, 16189514]; H2ac21 [HPRD, SPIKE; PMID 8543049, 16189514]; H2ac25 [HPRD, SPIKE; PMID 8543049, 16189514]; H2ac4 [HPRD, SPIKE; PMID 8543049, 16189514]; H2aj [HPRD, SPIKE; PMID 8543049, 16189514]; H2ax [HPRD, SPIKE; PMID 8543049, 16189514]; Hist1h2af [HPRD, SPIKE; PMID 8543049, 16189514]; Hist2h2aa1; Hist2h2aa2 [HPRD, SPIKE; PMID 8543049, 16189514]; Rag1 [BioGRID, HINT; PMID 21256161, 19118899]